A KEGG organism pathway
Organism: Sphingopyxis alaskensis (Prokaryotes > Bacteria > Alphaproteobacteria > Sphingopyxis)
Derived from the reference map by orthology, which does not show that the pathway is active here.

[Reaction sequence 1]
(1) UDP-glucose => UDP-glucuronate. UDP-glucose + H2O + 2 NAD+ <=> UDP-glucuronate + 2 NADH + 2 H+ (R00286, EC 1.1.1.22). Catalysed by UDPglucose 6-dehydrogenase: Sala_1563.
(2) UDP-glucuronate <=> UDP-D-galacturonate (R01385, EC 5.1.3.6). Catalysed by UDP-glucuronate 4-epimerase: Sala_1553.

[Further reactions]
L-Gulonate <=> L-Gulono-1,4-lactone. L-Gulono-1,4-lactone + H2O <=> L-Gulonate (R02933, EC 3.1.1.17). Catalysed by gluconolactonase: Sala_2118, Sala_0864.
D-Glucuronolactone <=> D-Glucarate. D-Glucuronolactone + NAD+ + 2 H2O <=> D-Glucarate + NADH + H+ (R02957, EC 1.2.1.3). Catalysed by aldehyde dehydrogenase (NAD+): Sala_0154, Sala_0902.
2,5-Dioxopentanoate <=> 2-Oxoglutarate. 2,5-Dioxopentanoate + NADP+ + H2O <=> 2-Oxoglutarate + NADPH + H+ (R00264, EC 1.2.1.3). Catalysed by aldehyde dehydrogenase (NAD+): Sala_0154, Sala_0902.

Name of this pathway: Ascorbate and aldarate metabolism - Sphingopyxis alaskensis
KEGG pathway sal00053
Class: Metabolism > Carbohydrate metabolism

[Modules complete in this genome]
UDP-GlcA/GalA biosynthesis, UDP-Glc => UDP-GlcA => UDP-GalA (M00999)
